Pathway: Cyanoamino acid metabolism - Phenylobacterium sp. NIBR 498073
KEGG pathway phey00460
Organism: Phenylobacterium sp. NIBR 498073 (Prokaryotes > Bacteria > Alphaproteobacteria > Phenylobacterium)
Projected from a reference pathway through KEGG orthologs, so not all of it need apply to this organism.
Only part of this genome's gene assignments is listed here.
Class: Metabolism > Metabolism of other amino acids

Reactions:
* L-Asparagine => L-Aspartate. L-Asparagine + H2O <=> L-Aspartate + Ammonia (R00485, EC 3.5.1.1). Catalysed by L-asparaginase / beta-aspartyl-peptidase: O4N75_05830.
* 3-Cyano-L-alanine => gamma-Glutamyl-beta-cyanoalanine. 3-Cyano-L-alanine + L-Glutamate <=> gamma-Glutamyl-beta-cyanoalanine + H2O (R03970, EC 2.3.2.2). Catalysed by gamma-glutamyltranspeptidase / glutathione hydrolase: ggt (O4N75_04825), ggt (O4N75_19040).
* 3-Aminopropiononitrile => gamma-Glutamyl-beta-aminopropiononitrile. 3-Aminopropiononitrile + L-Glutamate <=> gamma-Glutamyl-beta-aminopropiononitrile + H2O (R03971, EC 2.3.2.2). Catalysed by gamma-glutamyltranspeptidase / glutathione hydrolase: ggt.
* Dhurrin => (S)-4-Hydroxymandelonitrile. Dhurrin + H2O <=> (S)-4-Hydroxymandelonitrile + beta-D-Glucose (R10035, EC 3.2.1.21). Catalysed by beta-glucosidase: O4N75_08815.
* Glycine <=> L-Serine. 5,10-Methylenetetrahydrofolate + Glycine + H2O <=> Tetrahydrofolate + L-Serine (R00945, EC 2.1.2.1). Catalysed by glycine hydroxymethyltransferase: glyA (O4N75_12540).
* Prunasin => Mandelonitrile. Prunasin + H2O <=> Mandelonitrile + D-Glucose (R02558, EC 3.2.1.21). Catalysed by beta-glucosidase: O4N75_08815.
* Amygdalin => Prunasin. Prunasin + D-Glucose <=> Amygdalin + H2O (R02985, EC 3.2.1.21). Catalysed by beta-glucosidase: O4N75_08815.
* Lotaustralin => (2R)-2-Hydroxy-2-methylbutanenitrile. Lotaustralin + H2O <=> (2R)-2-Hydroxy-2-methylbutanenitrile + beta-D-Glucose (R10039, EC 3.2.1.21). Catalysed by beta-glucosidase: O4N75_08815.
* Linamarin => Acetone cyanohydrin. Linamarin + H2O <=> Acetone cyanohydrin + beta-D-Glucose (R10040, EC 3.2.1.21). Catalysed by beta-glucosidase: O4N75_08815.
